Organism: Aureimonas phyllosphaerae. Proteins placed by automatic annotation (unreviewed entries).

Other members. Genes: GGR05_002803 (A0A7W6BRB4), GGR05_002433 (A0A7W6BW84)

Pathway: osmoregulated periplasmic glucan (OPG) biosynthesis (glycan metabolism) in Aureimonas phyllosphaerae.
